Organism: Nocardioides luti. Proteins placed by automatic annotation (unreviewed entries).

Member: phosphatidylglycerol--prolipoprotein diacylglyceryl transferase (EC 2.5.1.145). Genes: lgt (H5V45_03115, A0A7X0RDI8)
  L-cysteinyl-[prolipoprotein] + a 1,2-diacyl-sn-glycero-3-phospho-(1'-sn-glycerol) = an S-1,2-diacyl-sn-glyceryl-L-cysteinyl-[prolipoprotein] + sn-glycerol 1-phosphate + H(+) [RHEA:56712]

Pathway: lipoprotein biosynthesis (diacylglyceryl transfer) (protein modification) in Nocardioides luti.
